N-acetylneuraminate degradation in Petrotoga mobilis SJ95

Class: Amino-sugar metabolism. Proteins placed by automatic annotation (unreviewed entries).

Sub-pathway: D-fructose 6-phosphate from N-acetylneuraminate
Step 3 of 5: N-acylglucosamine-6-phosphate 2-epimerase (EC 5.1.3.9). Genes: Pmob_0520 (A9BH24)
  an N-acyl-D-glucosamine 6-phosphate = an N-acyl-D-mannosamine 6-phosphate [RHEA:23932]
